# Cell cycle organisation > DNA replication > elongation > DNA polymerase alpha complex > replication fork tethering component POLA2

Organism: Punica granatum
Source: MapMan bin assignment (PLAZA 5.0)

Genes assigned to this bin (1):
- PGR102G2427

Identifier: 13.2.3.1.2
Parent bin: Cell cycle organisation > DNA replication > elongation > DNA polymerase alpha complex
